EMBL GEMs Alicyclobacillus kakegawensis NBRC 103104: Folate Metabolism
Organism: Alicyclobacillus kakegawensis NBRC 103104
11 reactions and 9 genes.
The model file names no subsystems; reactions are grouped by the subsystem or pathway that their identifiers have in BiGG, VMH, KEGG or MetaCyc, so a group may be only a fragment of its pathway.

reaction | equation | compartment | EC | gene rule | PMID
Glycolaldehyde dehydrogenase | Glycolaldehyde + H2O + NAD+ => Glycolate + 2 H+ + NADH | cytosol | 1.2.1.21 | WP_067933912.1 | -
2-amino-4-hydroxy-6-hydroxymethyldihydropteridine diphosphokinase | ATP + 2 Amino 4 hydroxy 6 hydroxymethyl 7 8 dihydropteridine => AMP + H+ + 2 Amino 4 hydroxy 6 hydroxymethyl 7 8 dihydropteridine diphosphate | cytosol | - | WP_067933519.1 | -
Dihydropteroate synthase | 4-Aminobenzoate + 2 Amino 4 hydroxy 6 hydroxymethyl 7 8 dihydropteridine diphosphate => Dihydropteroate + Diphosphate | cytosol | 2.5.1.15 | WP_067933518.1 | -
Methylenetetrahydrofolate dehydrogenase (NADP) | 5,10-Methylenetetrahydrofolate + NADP+ <=> 5,10-Methenyltetrahydrofolate + NADPH | cytosol | 1.5.1.5 | WP_067930121.1 or WP_067933133.1 | -
Methenyltetrahydrofolate cyclohydrolase | H2O + 5,10-Methenyltetrahydrofolate <=> 10-Formyltetrahydrofolate + H+ | cytosol | 3.5.4.9 | WP_067930121.1 or WP_067933133.1 | -
Formyltetrahydrofolate deformylase | 10-Formyltetrahydrofolate + H2O => Formate + H+ + 5,6,7,8-Tetrahydrofolate | cytosol | 3.5.1.10 | WP_083516753.1 | -
Formate-tetrahydrofolate ligase | ATP + Formate + 5,6,7,8-Tetrahydrofolate => 10-Formyltetrahydrofolate + ADP + Phosphate | cytosol | 6.3.4.3 | - | -
Methylenetetrahydrofolate dehydrogenase  NAD | 5,10-Methylenetetrahydrofolate + NAD+ => 5,10-Methenyltetrahydrofolate + NADH | cytosol | 1.5.1.15 | WP_067930121.1 or WP_083521153.1 | -
5 10 methylenetetrahydrofolatereductase  NADPH | 2 H+ + 5,10-Methylenetetrahydrofolate + NADPH => 5-Methyltetrahydrofolate + NADP+ | cytosol | 1.5.1.20 | WP_067933889.1 | -
Dihydrofolate reductase | 7,8-Dihydrofolate + NADP+ <=> NADPH + Folate | cytosol | - | WP_083521074.1 | -
Folate reductase | NADPH + Folate => 7,8-Dihydrofolate + NADP+ | cytosol | 1.5.1.3 | WP_083521074.1 | -